Cholesterol biosynthesis I

Organism: Arachis duranensis
Source: Plant Reactome R-ADU-1119559; GO: obsolete cholesterol biosynthetic process via lathosterol (GO:0033490)

Inferred computationally, by protein orthology, from the curated rice pathway; names of forms and residue numbers follow that pathway's proteins.

Parent pathway: Fatty acid and lipid metabolism

Steps, following the curated links (steps without a link are placed after those that make their inputs):

Step 1: 4,4-dimethyl-5alpha-cholesta-8,24-dien-3-beta-ol+NAD(P)H+O2->4alpha-hydroxymethyl-4beta-methyl-5alpha-cholesta-8,24-dien-3beta-ol+NAD(P)++H2O
Inputs: 4,4-dimethyl-5alpha-cholesta-8,24-dien-3-beta-ol + NAD(P)H + O2
Outputs: 4alpha-hydroxymethyl-4beta-methyl-5alpha-cholesta-8,24-dien-3beta-ol + NAD(P)+ + H2O
Location: cytosol
Where:
  NAD(P)H = any of NADH, NADPH
  NAD(P)+ = any of NAD+, NADP+
Next: step 2

Step 2: 4alpha-hydroxymethyl-4beta-methyl-5alpha-cholesta-8,24-dien-3beta-ol+NAD(P)H+O2->4alpha-formyl-4beta-methyl-5alpha-cholesta-8,24-dien-3beta-ol+NAD(P)++H2O
Inputs: 4alpha-hydroxymethyl-4beta-methyl-5alpha-cholesta-8,24-dien-3beta-ol + O2 + NAD(P)H
Outputs: 4alpha-formyl-4beta-methyl-5alpha-cholesta-8,24-dien-3beta-ol + NAD(P)+ + 2 H2O
Location: cytosol
Next: step 3

Step 3: 4alpha-formyl-4beta-methyl-5alpha-cholesta-8,24-dien-3beta-ol+NAD(P)H+O2->4alpha-carboxy-4beta-methyl-5alpha-cholesta-8,24-dien-3beta-ol+NAD(P)++H2O
Inputs: 4alpha-formyl-4beta-methyl-5alpha-cholesta-8,24-dien-3beta-ol + NAD(P)H + O2
Outputs: 4alpha-carboxy-4beta-methyl-5alpha-cholesta-8,24-dien-3beta-ol + NAD(P)+ + H2O
Location: cytosol
Catalysed by: Homologues of fatty acid hydroxylase (LOC_OS11G48020.1), C-4 methylsterol oxidase activity (EC 1.14.18.9)
Where:
  Homologues of fatty acid hydroxylase (LOC_OS11G48020.1) = any of Aradu.4R68R, Aradu.ZP36M

Step 4: 4-alpha-methyl zymosterol+NAD(P)H+O2->4alpha-hydroxymethyl-5alpha-cholesta-8,24-dien-3beta-ol+NAD(P)++H2O
Inputs: 4-alpha-methyl zymosterol + NAD(P)H + O2
Outputs: 4alpha-hydroxymethyl-5alpha-cholesta-8,24-dien-3beta-ol + NAD(P)+ + H2O
Location: cytosol
Next: step 5

Step 5: 4alpha-hydroxymethyl-5alpha-cholesta-8,24-dien-3beta-ol+NAD(P)H+O2->4alpha-formyl-5alpha-cholesta-8,24-dien-3beta-ol+NAD(P)++H2O
Inputs: 4alpha-hydroxymethyl-5alpha-cholesta-8,24-dien-3beta-ol + NAD(P)H + O2
Outputs: 4alpha-formyl-5alpha-cholesta-8,24-dien-3beta-ol + NAD(P)+ + 2 H2O
Location: cytosol
Next: step 6

Step 6: 4alpha-formyl-5alpha-cholesta-8,24-dien-3beta-ol+NAD(P)H+O2->4alpha-carboxy-5alpha-cholesta-8,24-dien-3beta-ol+NAD(P)++H2O
Inputs: 4alpha-formyl-5alpha-cholesta-8,24-dien-3beta-ol + NAD(P)H + O2
Outputs: 4alpha-carboxy-5alpha-cholesta-8,24-dien-3beta-ol + NAD(P)+ + H2O
Location: cytosol

Step 7: Farnesyl-diphosphate farnesyltransferase
Inputs: FAPP
Outputs: PPi + PSQPP
Location: cytosol
Catalysed by: Homologues of squalene synthetase (LOC_OS07G10130.1), obsolete farnesyl-diphosphate farnesyltransferase activity (EC 2.5.1.21)
Where:
  FAPP = 2-trans,6-trans-farnesyl diphosphate(3-)
  PSQPP = presqualene diphosphate
  Homologues of squalene synthetase (LOC_OS07G10130.1) = any of Aradu.5UM9W, Aradu.6FT5K
Next: step 8

Step 8: presqualene diphosphate+NAD(P)H->squalene+NAD(P)++diphosphate
Inputs: PSQPP + NAD(P)H
Outputs: SQNE + NAD(P)+ + PPi
Location: cytosol
Catalysed by: Homologues of squalene synthetase (LOC_OS07G10130.1), obsolete farnesyl-diphosphate farnesyltransferase activity (EC 2.5.1.21)
Where:
  SQNE = squalene

Step 9: zymosterol->5alpha-cholesta-7,24-dien-3beta-ol
Inputs: ZSOL
Outputs: 5alpha-cholesta-7,24-dien-3beta-ol
Location: cytosol
Catalysed by: Aradu.IZ6NY, cholestenol delta-isomerase activity (EC 5.3.3.5)
Where:
  ZSOL = zymosterol

Participating genes (5): Aradu.4R68R, Aradu.5UM9W, Aradu.6FT5K, Aradu.IZ6NY, Aradu.ZP36M